AGORA2 Alistipes onderdonkii ERR2230089, a genome-scale metabolic model of Alistipes onderdonkii ERR2230089: subsystems with one or two reactions

Aminobenzoate degradation
1. 4-Nitrophenyl phosphate phosphohydrolase, EC 3.1.3.1, 3.1.3.2, 3.1.3.41
   4-nitrophenyl phosphate(2-) + Water => proton + hydrogenphosphate + 4-Hydroxynitrobenzene, p-Nitrophenol  (cytosol)
   Genes: ERR2230089.contigs.RAST.CDS.1112 or ERR2230089.contigs.RAST.CDS.1230

Pentose and glucuronate interconversions
1. arabinose-5-phosphate isomerase, EC 5.3.1.13
   D-ribulose 5-phosphate(2-) <=> D-Arabinose 5-phosphate  (cytosol)
   Genes: ERR2230089.contigs.RAST.CDS.2977
2. Rhamnulokinase, EC 2.7.1.5
   ATP + L-xylulose <=> ADP + proton + L-Xylulose 1-phosphate  (cytosol)
   Genes: ERR2230089.contigs.RAST.CDS.1673

Glutathione metabolism
1. Alanyl Aminopeptidase (Cys-Gly), EC 3.4.11.1, 3.4.11.2, 3.4.11.23, 3.4.13.-, 3.4.13.18
   L-cysteinylglycine + Water => L-cysteine + Glycine  (cytosol)
   Genes: ERR2230089.contigs.RAST.CDS.1809 or (ERR2230089.contigs.RAST.CDS.1128 or ERR2230089.contigs.RAST.CDS.2239)
2. glutathione disulfide reductase, EC 1.8.1.7
   2 Reduced glutathione + Nicotinamide adenine dinucleotide phosphate <=> Oxidized glutathione + proton + Nicotinamide adenine dinucleotide phosphate - reduced  (cytosol)

Beta-alanine metabolism
1. Aspartate 1-Decarboxylase, EC 4.1.1.11, 4.1.1.15
   L-aspartate + proton => beta-alanine + Carbon dioxide  (cytosol)
   Genes: ERR2230089.contigs.RAST.CDS.2992

Butanoate metabolism
1. Butyrate kinase, reversible, EC 2.7.2.7
   ATP + Butyrate <=> ADP + Butanoyl phosphate  (cytosol)
   Genes: ERR2230089.contigs.RAST.CDS.1054
2. Phosphate butyryltransferase (EC 2.3.1.19)
   Butanoyl-CoA + hydrogenphosphate <=> Butanoyl phosphate + Coenzyme A  (cytosol)
   Genes: ERR2230089.contigs.RAST.CDS.1055

Benzoate degradation
1. 4-carboxymuconolactone decarboxylase, EC 4.1.1.44
   2-Carboxy-2,5-dihydro-5-oxofuran-2-acetate + proton => 5-Oxo-4,5-dihydrofuran-2-acetate + Carbon dioxide  (cytosol)
   Genes: ERR2230089.contigs.RAST.CDS.2112 or ERR2230089.contigs.RAST.CDS.2505

Methane metabolism
1. Coenzyme B:coenzyme M:methanophenazine oxidoreductase, EC 1.8.98.1
   CoM-S-S-CoB + Dihydromethanophenazine <=> Coenzyme B + Coenzyme M + Methanophenazine  (cytosol)
   Genes: ERR2230089.contigs.RAST.CDS.2756 or ERR2230089.contigs.RAST.CDS.2755 or ERR2230089.contigs.RAST.CDS.2757

Nucleotide sugar metabolism
1. Glucose-1-Phosphate Thymidylyltransferase, EC 2.7.7.24
   dTTP + D-Glucose 1-phosphate + proton => dTDP-glucose(2-) + Diphosphate  (cytosol)
   Genes: ERR2230089.contigs.RAST.CDS.1925 or ERR2230089.contigs.RAST.CDS.923 or ERR2230089.contigs.RAST.CDS.1486
2. DTDPglucose 4, 6-Dehydratase, EC 4.2.1.46
   dTDP-glucose(2-) => dTDP-4-dehydro-6-deoxy-alpha-D-glucose(2-) + Water  (cytosol)
   Genes: ERR2230089.contigs.RAST.CDS.117 or ERR2230089.contigs.RAST.CDS.804 or ERR2230089.contigs.RAST.CDS.1160 or ERR2230089.contigs.RAST.CDS.1489

tRNA Charging
1. Glutamyl-tRNA synthetase, EC 6.1.1.17
   ATP + L-glutamate + tRNA (Glu) => AMP + L-Glutamyl-tRNA(Glu) + Diphosphate  (cytosol)
   Genes: ERR2230089.contigs.RAST.CDS.1119

Tetrahydrobiopterin metabolism
1. GTP Cyclohydrolase I, EC 3.5.4.16
   GTP + Water => 7,8-dihydroneopterin 3-triphosphate(4-) + Formate + proton  (cytosol)
   Genes: ERR2230089.contigs.RAST.CDS.1555

Miscellaneous
1. Carboxylic Acid Dissociation, EC 4.2.1.1
   Carbon dioxide + Water <=> proton + Bicarbonate  (cytosol)

Drug metabolism
1. H+/K+ Gastric/Non-Gastric P-ATPase And ABC ATPase, periplasmatic, EC 3.6.3.10, 3.6.3.12
   ATP [cytosol] + Water [cytosol] + potassium [periplasm] => ADP [cytosol] + proton [periplasm] + potassium [cytosol] + hydrogenphosphate [cytosol]

Squalene and cholesterol synthesis
1. Isopentenyl-Diphosphate D-Isomerase, EC 5.3.3.2
   Isopentenyl diphosphate <=> Dimethylallyl diphosphate  (cytosol)
   Genes: ERR2230089.contigs.RAST.CDS.1374

Glyoxylate and dicarboxylate metabolism
1. lacaldehyde reductase (S-propane-1,2-diol forming), EC 1.1.1.77
   proton + (S)-lactaldehyde + Nicotinamide adenine dinucleotide - reduced <=> (S)-propane-1,2-diol + Nicotinamide adenine dinucleotide  (cytosol)
   Genes: ERR2230089.contigs.RAST.CDS.1675
2. Phosphoglycolate Phosphatase, EC 3.1.3.18
   2-phosphonatoglycolate(3-) + Water => glycolate + hydrogenphosphate  (cytosol)
   Genes: ERR2230089.contigs.RAST.CDS.2744

Unassigned
1. Oxaloacetate Decarboxylase, EC 1.1.1.38, 1.1.1.40, 4.1.1.-, 4.1.1.3
   proton + Oxaloacetate => Carbon dioxide + Pyruvate  (cytosol)
   Genes: ERR2230089.contigs.RAST.CDS.660 or ERR2230089.contigs.RAST.CDS.542

Oxidative phosphorylation
1. Inorganic Diphosphatase, EC 3.6.1.1
   Water + Diphosphate => proton + 2 hydrogenphosphate  (cytosol)
2. Inorganic Triphosphatase, EC 3.6.1.25
   Water + triphosphate(5-) => proton + hydrogenphosphate + Diphosphate  (cytosol)

Others
1. NADPH protein-disulfide oxidoreductase
   Nicotinamide adenine dinucleotide phosphate + Protein dithiol <=> proton + Nicotinamide adenine dinucleotide phosphate - reduced + Protein disulfide  (cytosol)
   Genes: ERR2230089.contigs.RAST.CDS.2766

Thiamine metabolism
1. thiamine kinase, EC 2.7.1.89
   ATP + Thiamin => ADP + proton + Thiamin monophosphate  (cytosol)
2. thiamine-phosphate kinase, EC 2.7.4.16
   ATP + Thiamin monophosphate => ADP + Thiamine diphosphate  (cytosol)
   Genes: ERR2230089.contigs.RAST.CDS.1049 or ERR2230089.contigs.RAST.CDS.2483

Sulfur metabolism
1. Thioredoxin reductase (EC 1.8.1.9)
   proton + Nicotinamide adenine dinucleotide phosphate - reduced + Oxidized thioredoxin <=> Nicotinamide adenine dinucleotide phosphate + Reduced thioredoxin  (cytosol)
   Genes: ERR2230089.contigs.RAST.CDS.2502

Tryptophan metabolism
1. Tryptophanase (L-tryptophan), EC 4.1.99.1
   Water + L-tryptophan <=> Indole + Ammonium + Pyruvate  (cytosol)